AGORA2 Eggerthella lenta AB8n2: NAD metabolism
Organism: Eggerthella lenta AB8n2
13 reactions and 20 genes.

reaction | equation | compartment | EC | gene rule | PMID
NAD Kinase | ATP + NAD+ -> ADP + H+ + NADP+ | cytosol | 2.7.1.23 | Eggerthella_lenta_AB8n2.CDS.845_CDS or Eggerthella_lenta_AB8n2.CDS.845 | -
NAD kinase (dTTP) | dTTP + NAD+ -> dTDP + H+ + NADP+ | cytosol | 2.7.1.23 | Eggerthella_lenta_AB8n2.CDS.845 or Eggerthella_lenta_AB8n2.CDS.845_CDS | -
nicotinamide-nucleotide adenylyltransferase | ATP + H+ + NMN -> NAD+ + Diphosphate | cytosol | 2.7.7.1, 2.7.7.18 | Eggerthella_lenta_AB8n2.CDS.1581 or Eggerthella_lenta_AB8n2.CDS.1581_CDS | -
NMN phosphatase | ADP + H+ + NMN -> ATP + N-Ribosylnicotinamide | cytosol | 3.1.3.2 | Eggerthella_lenta_AB8n2.CDS.2795_CDS or Eggerthella_lenta_AB8n2.CDS.2795 | -
Purine-Nucleoside Phosphorylase | phosphate + N-Ribosylnicotinamide <-> H+ + Nicotinamide + alpha-D-Ribose 1-phosphate | cytosol | 2.4.2.-, 2.4.2.1 | Eggerthella_lenta_AB8n2.CDS.2893_CDS or Eggerthella_lenta_AB8n2.CDS.2893 | -
nicotinamidase | H2O + Nicotinamide -> Nicotinate + Ammonium | cytosol | 3.5.1.19 | Eggerthella_lenta_AB8n2.CDS.2979 or Eggerthella_lenta_AB8n2.CDS.2298_CDS or Eggerthella_lenta_AB8n2.CDS.2298 or Eggerthella_lenta_AB8n2.CDS.2979_CDS | -
NAPRTase | H+ + Nicotinate + 5-Phospho-alpha-D-ribose 1-diphosphate -> Nicotinate D-ribonucleotide + Diphosphate | cytosol | 2.4.2.11 | Eggerthella_lenta_AB8n2.CDS.3010_CDS or Eggerthella_lenta_AB8n2.CDS.3010 | -
Nicotinate-Nucleotide Adenylyltransferase | ATP + H+ + Nicotinate D-ribonucleotide -> Deamino-NAD+ + Diphosphate | cytosol | 2.7.7.1, 2.7.7.18 | (Eggerthella_lenta_AB8n2.CDS.1581 or Eggerthella_lenta_AB8n2.CDS.1581_CDS) or (Eggerthella_lenta_AB8n2.CDS.1581_CDS or Eggerthella_lenta_AB8n2.CDS.1581) | -
NAD synthase (nh3) | ATP + Deamino-NAD+ + Ammonium -> AMP + H+ + NAD+ + Diphosphate | cytosol | 6.3.1.5, 6.3.5.1 | Eggerthella_lenta_AB8n2.CDS.1073 or Eggerthella_lenta_AB8n2.CDS.1073_CDS | -
Nicotinate-nucleotide dimethylbenzimidazole phosphoribosyltransferase | 5,6-Dimethylbenzimidazole + Nicotinate D-ribonucleotide -> N1-(5-Phospho-alpha-D-ribosyl)-5,6-dimethylbenzimidazole + H+ + Nicotinate | cytosol | 2.4.2.21 | - | -
nucleotide phosphatase | H+ + Nicotinate + alpha-D-Ribose 1-phosphate <-> Nicotinate D-ribonucleoside + phosphate | cytosol | 2.4.2.1 | Eggerthella_lenta_AB8n2.CDS.2893 or Eggerthella_lenta_AB8n2.CDS.2893_CDS | -
Nicotinate D-Ribonucleotide Phosphohydrolase | H2O + Nicotinate D-ribonucleotide -> Nicotinate D-ribonucleoside + phosphate | cytosol | 3.1.3.-, 3.1.3.5 | Eggerthella_lenta_AB8n2.CDS.2279_CDS or Eggerthella_lenta_AB8n2.CDS.2279 | -
Nicotinate-Nucleotide Diphosphorylase (Carboxylating) | 2 H+ + 5-Phospho-alpha-D-ribose 1-diphosphate + quinolinate(2-) -> CO2 + Nicotinate D-ribonucleotide + Diphosphate | cytosol | 2.4.2.19 | Eggerthella_lenta_AB8n2.CDS.1215_CDS or Eggerthella_lenta_AB8n2.CDS.1215 | -